Valine, leucine and isoleucine biosynthesis - Prosopis cineraria
KEGG pathway pcin00290
Organism: Prosopis cineraria (Eukaryotes > Plants > Eudicots > Pea family)
Projected from a reference pathway through KEGG orthologs, so not all of it need apply to this organism.
Class: Metabolism > Amino acid metabolism

Valine/isoleucine biosynthesis, pyruvate => valine / 2-oxobutanoate => isoleucine (module M00019, complete in this genome):
Step 1: Pyruvate => (S)-2-Acetolactate. (S)-2-Acetolactate + CO2 <=> 2 Pyruvate (R00226, EC 2.2.1.6). Catalysed by acetolactate synthase I/II/III large subunit: 129305409, 129306052, 129307706; acetolactate synthase I/III small subunit: 129314937.
Step 2: (S)-2-Acetolactate <=> 3-Hydroxy-3-methyl-2-oxobutanoic acid (R05071, EC 1.1.1.86). Catalysed by ketol-acid reductoisomerase: 129293496, 129293786, 129316058.
Step 3: 3-Hydroxy-3-methyl-2-oxobutanoic acid <=> (R)-2,3-Dihydroxy-3-methylbutanoate. (R)-2,3-Dihydroxy-3-methylbutanoate + NADP+ <=> 3-Hydroxy-3-methyl-2-oxobutanoic acid + NADPH + H+ (R04440, EC 1.1.1.86). Catalysed by ketol-acid reductoisomerase: 129293496, 129293786, 129316058.
  Alternative to steps 2-3: (S)-2-Acetolactate => (R)-2,3-Dihydroxy-3-methylbutanoate. (R)-2,3-Dihydroxy-3-methylbutanoate + NADP+ <=> (S)-2-Acetolactate + NADPH + H+ (R04439, EC 1.1.1.86). Catalysed by ketol-acid reductoisomerase: 129293496, 129293786, 129316058.
Step 4: (R)-2,3-Dihydroxy-3-methylbutanoate => 3-Methyl-2-oxobutanoic acid. (R)-2,3-Dihydroxy-3-methylbutanoate <=> 3-Methyl-2-oxobutanoic acid + H2O (R04441, EC 4.2.1.9). Catalysed by dihydroxy-acid dehydratase: 129308626.
Step 5: 3-Methyl-2-oxobutanoic acid => L-Valine. L-Valine + 2-Oxoglutarate <=> 3-Methyl-2-oxobutanoic acid + L-Glutamate (R01214, EC 2.6.1.42). Catalysed by branched-chain amino acid aminotransferase: 129318458, 129306670, 129323065, 129284959, 129311848.
Step 6: New starting compound: 2-Oxobutanoate => (S)-2-Aceto-2-hydroxybutanoate. Pyruvate + 2-Oxobutanoate <=> (S)-2-Aceto-2-hydroxybutanoate + CO2 (R08648, EC 2.2.1.6). Catalysed by acetolactate synthase I/II/III large subunit: 129305409, 129306052, 129307706; acetolactate synthase I/III small subunit: 129314937.
Step 7: (S)-2-Aceto-2-hydroxybutanoate <=> (R)-3-Hydroxy-3-methyl-2-oxopentanoate (R05069, EC 1.1.1.86). Catalysed by ketol-acid reductoisomerase: 129293496, 129293786, 129316058.
Step 8: (R)-3-Hydroxy-3-methyl-2-oxopentanoate <=> (R)-2,3-Dihydroxy-3-methylpentanoate. (R)-2,3-Dihydroxy-3-methylpentanoate + NADP+ <=> (R)-3-Hydroxy-3-methyl-2-oxopentanoate + NADPH + H+ (R05068, EC 1.1.1.86). Catalysed by ketol-acid reductoisomerase: 129293496, 129293786, 129316058.
Step 9: (R)-2,3-Dihydroxy-3-methylpentanoate => (S)-3-Methyl-2-oxopentanoic acid. (R)-2,3-Dihydroxy-3-methylpentanoate <=> (S)-3-Methyl-2-oxopentanoic acid + H2O (R05070, EC 4.2.1.9). Catalysed by dihydroxy-acid dehydratase: 129308626.
Step 10: (S)-3-Methyl-2-oxopentanoic acid => L-Isoleucine. L-Isoleucine + 2-Oxoglutarate <=> (S)-3-Methyl-2-oxopentanoic acid + L-Glutamate (R02199, EC 2.6.1.42). Catalysed by branched-chain amino acid aminotransferase: 129318458, 129306670, 129323065, 129284959, 129311848.

Leucine biosynthesis, 2-oxoisovalerate => 2-oxoisocaproate (module M00432, complete in this genome):
Step 1: 3-Methyl-2-oxobutanoic acid + Acetyl-CoA => alpha-Isopropylmalate. alpha-Isopropylmalate + CoA <=> Acetyl-CoA + 3-Methyl-2-oxobutanoic acid + H2O (R01213, EC 2.3.3.13). Catalysed by 2-isopropylmalate synthase: 129320378, 129308187.
Step 2: alpha-Isopropylmalate <=> (2R,3S)-3-Isopropylmalate. alpha-Isopropylmalate <=> 2-Isopropylmaleate + H2O (R03968, EC 4.2.1.33). Catalysed by 3-isopropylmalate/(R)-2-methylmalate dehydratase large subunit: 129308700, 129309652; 3-isopropylmalate/(R)-2-methylmalate dehydratase small subunit: 129321735. Then: (2R,3S)-3-Isopropylmalate <=> 2-Isopropylmaleate + H2O (R04001, EC 4.2.1.33). Catalysed by 3-isopropylmalate/(R)-2-methylmalate dehydratase large subunit: 129308700, 129309652; 3-isopropylmalate/(R)-2-methylmalate dehydratase small subunit: 129321735.
Step 3: (2R,3S)-3-Isopropylmalate => 4-Methyl-2-oxopentanoate. (2R,3S)-3-Isopropylmalate + NAD+ <=> (2S)-2-Isopropyl-3-oxosuccinate + NADH + H+ (R04426, EC 1.1.1.85). Catalysed by 3-isopropylmalate dehydrogenase: 129290129. Then: 4-Methyl-2-oxopentanoate + CO2 <=> (2S)-2-Isopropyl-3-oxosuccinate (R01652). Non-enzymatic.

Isoleucine biosynthesis, pyruvate => 2-oxobutanoate (module M00535, partly present):
Step 1: Pyruvate => (R)-2-Methylmalate. Reaction R07399. No gene is listed for this step.
Step 2: (R)-2-Methylmalate => 2-Methylmaleate. (R)-2-Methylmalate <=> 2-Methylmaleate + H2O (R03896, EC 4.2.1.35). Catalysed by 3-isopropylmalate/(R)-2-methylmalate dehydratase large subunit: 129308700, 129309652; 3-isopropylmalate/(R)-2-methylmalate dehydratase small subunit: 129321735.
Step 3: 2-Methylmaleate => D-erythro-3-Methylmalate. 2-Methylmaleate + H2O <=> D-erythro-3-Methylmalate (R03898, EC 4.2.1.35). Catalysed by 3-isopropylmalate/(R)-2-methylmalate dehydratase large subunit: 129308700, 129309652; 3-isopropylmalate/(R)-2-methylmalate dehydratase small subunit: 129321735.
Step 4: D-erythro-3-Methylmalate => 2-Oxobutanoate. 2-Oxobutanoate + CO2 + NADH + H+ <=> D-erythro-3-Methylmalate + NAD+ (R00994, EC 1.1.1.85). Catalysed by 3-isopropylmalate dehydrogenase: 129290129.

Further reactions:
  L-Threonine => 2-Oxobutanoate. L-Threonine <=> 2-Oxobutanoate + Ammonia (R00996, EC 4.3.1.19). Catalysed by threonine dehydratase: 129307326, 129294627.
  L-Leucine <=> 4-Methyl-2-oxopentanoate. L-Leucine + 2-Oxoglutarate <=> 4-Methyl-2-oxopentanoate + L-Glutamate (R01090, EC 2.6.1.42). Catalysed by branched-chain amino acid aminotransferase: 129318458, 129306670, 129323065, 129284959, 129311848.

Modules complete in this genome:
  Valine/isoleucine biosynthesis, pyruvate => valine / 2-oxobutanoate => isoleucine (M00019)
  Isoleucine biosynthesis, threonine => 2-oxobutanoate => isoleucine (M00570)
  Leucine biosynthesis, 2-oxoisovalerate => 2-oxoisocaproate (M00432)
